EMBL GEMs Massilia putida 6NM 7T: Mannan Metabolism
Organism: Massilia putida 6NM 7T
9 reactions and 3 genes.
The model file names no subsystems; reactions are grouped by the subsystem or pathway that their identifiers have in BiGG, VMH, KEGG or MetaCyc, so a group may be only a fragment of its pathway.

1. Hydrolysis of galactomannan (extracellular) (GALMAN600a_e)
   149 H2O + Galactomannan (n=600 repeat units mannose, alpha-1,4 man) -> 150 Galactomannan(n=4 repeat units mannose, alpha-1,4 man)  (extracellular space)
   Genes: WP_075794165.1

2. Hydrolysis of galactomannan (extracellular) (GALMAN600b_e)
   99 H2O + Galactomannan (n=600 repeat units mannose, alpha-1,4 man) -> 100 Galactomannan(n=6 repeat units mannose, alpha-1,4 man)  (extracellular space)
   Genes: WP_075794165.1

3. Hydrolysis of galactomannan (extracellular) (GALMAN600c_e)
   124 H2O + Galactomannan (n=600 repeat units mannose, alpha-1,4 man) -> 75 Galactomannan(n=4 repeat units mannose, alpha-1,4 man) + 50 Galactomannan(n=6 repeat units mannose, alpha-1,4 man)  (extracellular space)
   Genes: WP_075794165.1

4. Hydrolysis of glucomannan (extracellular) (GLCMAN600a_e)
   149 H2O + Glucomannan (n=600 repeat units, glc beta-1,4 man) -> 150 Glucomannan (n=4 repeat units, glc beta-1,4 man)  (extracellular space)
   Genes: WP_075791579.1 and WP_075794165.1

5. Hydrolysis of glucomannan (extracellular) (GLCMAN600b_e)
   99 H2O + Glucomannan (n=600 repeat units, glc beta-1,4 man) -> 100 Glucomannan (n=6 repeat units, glc beta-1,4 man)  (extracellular space)
   Genes: WP_075791579.1 and WP_075794165.1

6. Hydrolysis of glucomannan (extracellular) (GLCMAN600c_e)
   124 H2O + Glucomannan (n=600 repeat units, glc beta-1,4 man) -> 75 Glucomannan (n=4 repeat units, glc beta-1,4 man) + 50 Glucomannan (n=6 repeat units, glc beta-1,4 man)  (extracellular space)
   Genes: WP_075791579.1 and WP_075794165.1

7. Mannase (MANA3)
   H2O + Mannotetraose -> D-Mannose + Mannotriose (beta-1,4)  (cytosol)
   Genes: WP_075793701.1

8. Mannase (MANA2)
   H2O + Mannotriose (beta-1,4) -> D-Mannose + Mannobiose (beta-1,4)  (cytosol)
   Genes: WP_075793701.1

9. Mannase (MANA1)
   H2O + Mannobiose (beta-1,4) -> 2 D-Mannose  (cytosol)
   Genes: WP_075793701.1

Genes: WP_075794165.1, WP_075791579.1, WP_075793701.1